Organism: Rattus norvegicus (translated from human by orthology)
Evidence: text mining, prediction, high-throughput screens or automatic expansion of pathway diagrams; not curated as such by hand

Text-mined or predicted regulation:
1. Pdx1 (Pancreas/duodenum homeobox protein 1) induces transcription of [this gene product] [ExTRI, TFactS, TRRD, DoRothEA confidence D; PMID 10748090, 12426319, 21251764, 23796517, 8573083, 9115263, 9230347, 9637677]
2. Nrf1 induces transcription of [this gene product] [ExTRI; PMID 14747477, 15992771]
3. Cdx1 induces transcription of [this gene product] [ExTRI; PMID 15774940]
4. Fezf2 induces transcription of [this gene product] [ExTRI; PMID 9001221]
5. Hoxb7 (Homeobox protein Hox-B7) induces transcription of [this gene product] [ExTRI; PMID 8833653]
6. Isl1 (Insulin gene enhancer protein ISL-1) induces transcription of [this gene product] [ExTRI; PMID 8833653]
7. Maz induces transcription of [this gene product] [ExTRI; PMID 1454839]
8. Nfat5 (Nuclear factor of activated T-cells 5) induces transcription of [this gene product] [ExTRI; PMID 23764852]
9. Nkx6-1 (Homeobox protein Nkx-6.1) induces transcription of [this gene product] [ExTRI; PMID 9230347]
10. Ssrp1 (FACT complex subunit SSRP1) induces transcription of [this gene product] [ExTRI; PMID 15774940]
11. Tfap2a induces transcription of [this gene product] [ExTRI; PMID 16533807]
12. Zglp1 induces transcription of [this gene product] [ExTRI; PMID 15566941]
13. Znf148 (Zinc finger protein 148) induces transcription of [this gene product] [ExTRI; PMID 16384873]
14. Transcription factors without a cited paper, each regulates transcription of [this gene product]: Fos [PAZAR, DoRothEA confidence D]; Usf2 [RegNetwork, TRED, DoRothEA confidence D]

Target: Iapp
Identifier: P12969
Protein name: Islet amyloid polypeptide